Glycolysis in Kineococcus aurantiacus

Class: Carbohydrate degradation. Proteins placed by automatic annotation (unreviewed entries).

Sub-pathway: D-glyceraldehyde 3-phosphate and glycerone phosphate from D-glucose
Step 2 of 4: glucose-6-phosphate isomerase (EC 5.3.1.9). Genes: pgi (BJ968_003885, A0A7Y9DPF4)
  alpha-D-glucose 6-phosphate = beta-D-fructose 6-phosphate [RHEA:11816]
Step 3 of 4: 6-phosphofructokinase (EC 2.7.1.11). Genes: pfkA (BJ968_002581, A0A7Y9DM50)
  beta-D-fructose 6-phosphate + ATP = beta-D-fructose 1,6-bisphosphate + ADP + H(+) [RHEA:16109]
Step 4 of 4: fructose-bisphosphate aldolase (EC 4.1.2.13). Genes: BJ968_002783 (A0A7Y9J1N2)
  beta-D-fructose 1,6-bisphosphate = D-glyceraldehyde 3-phosphate + dihydroxyacetone phosphate [RHEA:14729]

Sub-pathway: D-glyceraldehyde 3-phosphate from glycerone phosphate
Step 1 of 1: triose-phosphate isomerase (EC 5.3.1.1). Genes: tpiA (BJ968_000255, A0A7Y9AUS2), BJ968_004298 (A0A7Y9J378)
  D-glyceraldehyde 3-phosphate = dihydroxyacetone phosphate [RHEA:18585]

Sub-pathway: pyruvate from D-glyceraldehyde 3-phosphate
Step 2 of 5: phosphoglycerate kinase (EC 2.7.2.3). Genes: pgk (BJ968_000256, A0A7Y9AS13)
  (2R)-3-phosphoglycerate + ATP = (2R)-3-phospho-glyceroyl phosphate + ADP [RHEA:14801]
Step 3 of 5: phosphoglycerate mutase (2,3-diphosphoglycerate-dependent) (EC 5.4.2.11); phosphoglycerate mutase (2,3-diphosphoglycerate-independent) (EC 5.4.2.12). Genes: gpmA (BJ968_001224, A0A7Y9AUH8)
  (2R)-2-phosphoglycerate = (2R)-3-phosphoglycerate [RHEA:15901]
Step 4 of 5: phosphopyruvate hydratase (EC 4.2.1.11). Genes: eno (BJ968_003454, A0A7Y9DNM0)
  (2R)-2-phosphoglycerate = phosphoenolpyruvate + H2O [RHEA:10164]
Step 5 of 5: pyruvate kinase (EC 2.7.1.40). Genes: BJ968_000291 (A0A7Y9ASE5)
  pyruvate + ATP = phosphoenolpyruvate + ADP + H(+) [RHEA:18157]

Not placed at a step:
Other members. Genes: BJ968_000607 (A0A7Y9ASM7)
